Organism: [Clostridium] saccharolyticum WM1. Proteins placed by automatic annotation (unreviewed entries).

Sub-pathway: isocitrate from oxaloacetate
Step 1 of 2: citrate synthase (unknown stereospecificity) (EC 2.3.3.16); citrate (Si)-synthase (EC 2.3.3.1). Genes: Closa_2133 (D9R262), Closa_4225 (D9R3K5)
  oxaloacetate + acetyl-CoA + H2O = citrate + CoA + H(+) [RHEA:16845]

Not placed at a step:
Other members. Genes: Closa_2134 (D9R263)

Pathway: tricarboxylic acid cycle (carbohydrate metabolism) in [Clostridium] saccharolyticum WM1.
